# Predicted complex ANGPTL8-CHRDL2
Organism: Homo sapiens
Complex Portal accession: CPX-22794

Components:
- ANGPTL8 (Angiopoietin-like protein 8, UniProt Q6UXH0)
- CHRDL2 (Chordin-like protein 2, UniProt Q6WN34)

hu.MAP: huMAP3_03869.1
Evidence: machine learning method evidence used in automatic assertion (ECO:0008004)